A KEGG organism pathway
Organism: Candidatus Lokiarchaeum sp. GC14_75 (Prokaryotes > Archaea > Promethearchaeota > Lokiarchaeum)
Genes are placed on KEGG's reference pathway by orthology. The organism may not use every step.

[Reaction sequence 1 (genes listed for only part of it)]
Step 1: D-Galactose => alpha-D-Galactose. Reaction R10619. No gene is listed for this step.
Step 2: alpha-D-Galactose => alpha-D-Galactose 1-phosphate. Reaction R01092. No gene is listed for this step.
Step 3: alpha-D-Galactose 1-phosphate + UDP-glucose <=> UDP-alpha-D-galactose + D-Glucose 1-phosphate. UDP-glucose + alpha-D-Galactose 1-phosphate <=> D-Glucose 1-phosphate + UDP-alpha-D-galactose (R00955, EC 2.7.7.12). Catalysed by UDPglucose--hexose-1-phosphate uridylyltransferase: Lokiarch_16260.
Step 4: UDP-alpha-D-galactose <=> UDP-glucose. UDP-glucose <=> UDP-alpha-D-galactose (R00291, EC 5.1.3.2). Catalysed by UDP-glucose 4-epimerase: Lokiarch_16070.

[Further reactions]
  D-Tagatose <=> D-Tagatose 6-phosphate. ATP + D-Tagatose <=> ADP + D-Tagatose 6-phosphate (R02927, EC 2.7.1.101). Catalysed by tagatose kinase: kdgK (Lokiarch_37090).
  D-Tagatose 6-phosphate <=> D-Tagatose 1,6-bisphosphate. D-Tagatose 6-phosphate + ATP <=> D-Tagatose 1,6-bisphosphate + ADP (R03236, EC 2.7.1.11). Catalysed by ATP-dependent phosphofructokinase / diphosphate-dependent phosphofructokinase: pfkA1 (Lokiarch_20670), pfp (Lokiarch_47470).
  Lactose => alpha-D-Glucose + D-Galactose. Lactose + H2O <=> alpha-D-Glucose + D-Galactose (R01678, EC 3.2.1.23). Catalysed by beta-galactosidase: lacZ_2 (Lokiarch_09550), lacZ_4 (Lokiarch_38350).
  alpha-D-Glucose <=> alpha-D-Glucose 6-phosphate. ATP + alpha-D-Glucose <=> ADP + alpha-D-Glucose 6-phosphate (R01786, EC 2.7.1.2). Catalysed by glucokinase: glcK (Lokiarch_24250).
  Galactan => D-Galactose. Galactan + H2O <=> D-Galactose + Galactan (R01105, EC 3.2.1.23). Catalysed by beta-galactosidase: lacZ_2, lacZ_4.
  D-Glucose 1-phosphate <=> alpha-D-Glucose 6-phosphate (R00959, EC 5.4.2.2). Catalysed by phosphomannomutase / phosphoglucomutase: glmM_2 (Lokiarch_24240).

The pathway described above: Galactose metabolism - Candidatus Lokiarchaeum sp. GC14_75
KEGG pathway loki00052
Class: Metabolism > Carbohydrate metabolism
